A KEGG organism pathway
Organism: Silene latifolia (white campion) (Eukaryotes > Plants > Eudicots > Pink family)
Genes are placed on KEGG's reference pathway by orthology. The organism may not use every step.
Only part of this genome's gene assignments is listed here.

Genes:
- 141586988: AMP deaminase-like [K01490; EC 3.5.4.6]
- 141587054: AMP deaminase-like [K01490; EC 3.5.4.6]
- 141647620: enolase [K01689; EC 4.2.1.11]
- 141653284: enolase 1, chloroplastic [K01689; EC 4.2.1.11]
- 141647353: F-actin-capping protein subunit alpha [K10364]
- 141586911: F-actin-capping protein subunit beta [K10365]

This pathway is Cytoskeleton in muscle cells - Silene latifolia (white campion).
KEGG pathway slaf04820
Class: Cellular Processes > Cell motility
